Serotonin biosynthesis in Ficedula albicollis

Class: Aromatic compound metabolism. Proteins placed by automatic annotation (unreviewed entries).

Sub-pathway: serotonin from L-tryptophan
Step 1 of 2: tryptophan 5-monooxygenase (EC 1.14.16.4). Genes: TPH2 (U3K710), TPH1 (U3K984)
  (6R)-L-erythro-5,6,7,8-tetrahydrobiopterin + L-tryptophan + O2 = 5-hydroxy-L-tryptophan + (4aS,6R)-4a-hydroxy-L-erythro-5,6,7,8-tetrahydrobiopterin [RHEA:16709]
